Spermidine biosynthesis in Vreelandella azerica

Class: Amine and polyamine biosynthesis. Proteins placed by automatic annotation (unreviewed entries).

Sub-pathway: spermidine from putrescine
Step 1 of 1: spermidine synthase (EC 2.5.1.16). Genes: speE (HLB35_14135, A0A7Y3TZ08)
  S-adenosyl 3-(methylsulfanyl)propylamine + putrescine = S-methyl-5'-thioadenosine + spermidine + H(+) [RHEA:12721]
